# Biosynthesis of unsaturated fatty acids - Hyphomonadaceae bacterium UKL13-1
KEGG pathway hbc01040
Organism: Hyphomonadaceae bacterium UKL13-1 (Prokaryotes > Bacteria > Alphaproteobacteria > unclassified Hyphomonadaceae)
Genes are placed on KEGG's reference pathway by orthology. The organism may not use every step.
Class: Metabolism > Lipid metabolism

Reactions
* Palmitoyl-CoA => Hexadecanoic acid. Palmitoyl-CoA + H2O <=> CoA + Hexadecanoic acid (R01274, EC 3.1.2.2, 3.1.2.20, 3.1.2.-). Catalysed by acyl-CoA thioesterase I: AEM38_01540; acyl-CoA thioesterase II: AEM38_05225.
* Stearoyl-CoA => Oleoyl-CoA. Stearoyl-CoA + 2 Ferrocytochrome b5 + Oxygen + 2 H+ <=> Oleoyl-CoA + 2 Ferricytochrome b5 + 2 H2O (R02222, EC 1.14.19.1). Catalysed by stearoyl-CoA desaturase (Delta-9 desaturase): AEM38_01810.
* Palmitoyl-CoA => Palmitoleoyl-CoA. Palmitoyl-CoA + 2 Ferrocytochrome b5 + Oxygen + 2 H+ <=> Palmitoleoyl-CoA + 2 Ferricytochrome b5 + 2 H2O (R12173, EC 1.14.19.1). Catalysed by stearoyl-CoA desaturase (Delta-9 desaturase): AEM38_01810.
